# PEQU_40981 targets

Organism: Phalaenopsis equestris
Source: PlantRegMap

Genes with the motif in their promoter (633):
PEQU_00025 PEQU_00142 PEQU_00192 PEQU_00220 PEQU_00232 PEQU_00253 PEQU_00276 PEQU_00308 PEQU_00339 PEQU_00365 PEQU_00572 PEQU_00574 PEQU_00578 PEQU_00589 PEQU_00691 PEQU_00740 PEQU_00775 PEQU_00783 PEQU_00914 PEQU_01014 PEQU_01092 PEQU_01103 PEQU_01229 PEQU_01273 PEQU_01313
PEQU_01468 PEQU_01591 PEQU_01750 PEQU_01856 PEQU_01993 PEQU_02012 PEQU_02020 PEQU_02292 PEQU_02301 PEQU_02304 PEQU_02367 PEQU_02369 PEQU_02380 PEQU_02431 PEQU_02440 PEQU_02445 PEQU_02633 PEQU_02637 PEQU_02762 PEQU_02771 PEQU_02774 PEQU_02888 PEQU_02959 PEQU_02963 PEQU_02964
PEQU_03042 PEQU_03184 PEQU_03364 PEQU_03372 PEQU_03427 PEQU_03445 PEQU_03478 PEQU_03500 PEQU_03534 PEQU_03557 PEQU_03585 PEQU_03596 PEQU_03703 PEQU_03742 PEQU_03762 PEQU_03777 PEQU_03822 PEQU_03850 PEQU_03905 PEQU_04102 PEQU_04182 PEQU_04338 PEQU_04357 PEQU_04381 PEQU_04385
PEQU_04417 PEQU_04456 PEQU_04485 PEQU_04506 PEQU_04510 PEQU_04516 PEQU_04520 PEQU_04530 PEQU_04559 PEQU_04563 PEQU_04586 PEQU_04664 PEQU_04698 PEQU_04730 PEQU_04790 PEQU_04809 PEQU_04882 PEQU_04976 PEQU_05034 PEQU_05089 PEQU_05211 PEQU_05212 PEQU_05216 PEQU_05256 PEQU_05371
PEQU_05458 PEQU_05478 PEQU_05572 PEQU_05637 PEQU_05724 PEQU_05756 PEQU_05783 PEQU_05786 PEQU_05884 PEQU_06017 PEQU_06034 PEQU_06050 PEQU_06083 PEQU_06120 PEQU_06125 PEQU_06139 PEQU_06154 PEQU_06201 PEQU_06314 PEQU_06319 PEQU_06388 PEQU_06408 PEQU_06471 PEQU_06509 PEQU_06567
PEQU_06595 PEQU_06619 PEQU_06648 PEQU_06694 PEQU_06710 PEQU_06811 PEQU_06859 PEQU_06982 PEQU_07022 PEQU_07050 PEQU_07157 PEQU_07193 PEQU_07309 PEQU_07378 PEQU_07379 PEQU_07382 PEQU_07423 PEQU_07463 PEQU_07583 PEQU_07593 PEQU_07654 PEQU_07664 PEQU_07673 PEQU_07782 PEQU_07807
PEQU_07882 PEQU_07938 PEQU_07994 PEQU_08019 PEQU_08054 PEQU_08162 PEQU_08281 PEQU_08311 PEQU_08314 PEQU_08360 PEQU_08367 PEQU_08469 PEQU_08481 PEQU_08484 PEQU_08548 PEQU_08593 PEQU_08609 PEQU_08745 PEQU_08759 PEQU_08766 PEQU_08891 PEQU_08923 PEQU_09000 PEQU_09044 PEQU_09055
PEQU_09099 PEQU_09112 PEQU_09301 PEQU_09389 PEQU_09543 PEQU_09671 PEQU_09690 PEQU_09751 PEQU_09774 PEQU_09786 PEQU_09875 PEQU_09935 PEQU_09945 PEQU_10038 PEQU_10040 PEQU_10062 PEQU_10121 PEQU_10122 PEQU_10173 PEQU_10200 PEQU_10277 PEQU_10347 PEQU_10370 PEQU_10442 PEQU_10591
PEQU_10637 PEQU_10685 PEQU_10831 PEQU_10914 PEQU_10984 PEQU_10987 PEQU_10992 PEQU_10993 PEQU_11064 PEQU_11095 PEQU_11162 PEQU_11191 PEQU_11196 PEQU_11226 PEQU_11318 PEQU_11319 PEQU_11344 PEQU_11349 PEQU_11355 PEQU_11371 PEQU_11438 PEQU_11481 PEQU_11530 PEQU_11560 PEQU_11590
PEQU_11654 PEQU_11703 PEQU_11705 PEQU_11753 PEQU_11766 PEQU_11786 PEQU_11916 PEQU_12022 PEQU_12049 PEQU_12099 PEQU_12146 PEQU_12190 PEQU_12193 PEQU_12219 PEQU_12294 PEQU_12317 PEQU_12350 PEQU_12387 PEQU_12527 PEQU_12593 PEQU_12615 PEQU_12650 PEQU_12809 PEQU_12869 PEQU_12937
PEQU_13013 PEQU_13016 PEQU_13017 PEQU_13030 PEQU_13042 PEQU_13146 PEQU_13186 PEQU_13387 PEQU_13388 PEQU_13410 PEQU_13538 PEQU_13641 PEQU_13656 PEQU_13665 PEQU_13671 PEQU_13682 PEQU_13683 PEQU_13694 PEQU_13702 PEQU_13748 PEQU_13761 PEQU_13896 PEQU_13899 PEQU_14036 PEQU_14063
PEQU_14114 PEQU_14122 PEQU_14168 PEQU_14263 PEQU_14279 PEQU_14332 PEQU_14500 PEQU_14523 PEQU_14567 PEQU_14741 PEQU_14749 PEQU_14760 PEQU_14762 PEQU_14822 PEQU_14972 PEQU_15115 PEQU_15172 PEQU_15211 PEQU_15294 PEQU_15297 PEQU_15332 PEQU_15341 PEQU_15362 PEQU_15414 PEQU_15417
PEQU_15569 PEQU_15595 PEQU_15605 PEQU_15707 PEQU_15716 PEQU_15751 PEQU_15912 PEQU_15954 PEQU_15987 PEQU_16029 PEQU_16068 PEQU_16125 PEQU_16177 PEQU_16180 PEQU_16228 PEQU_16229 PEQU_16266 PEQU_16317 PEQU_16320 PEQU_16341 PEQU_16368 PEQU_16395 PEQU_16411 PEQU_16605 PEQU_16668
PEQU_16697 PEQU_17015 PEQU_17033 PEQU_17034 PEQU_17044 PEQU_17086 PEQU_17144 PEQU_17166 PEQU_17175 PEQU_17194 PEQU_17210 PEQU_17211 PEQU_17241 PEQU_17350 PEQU_17387 PEQU_17413 PEQU_17415 PEQU_17464 PEQU_17478 PEQU_17531 PEQU_17535 PEQU_17637 PEQU_17718 PEQU_17782 PEQU_17908
PEQU_17917 PEQU_18172 PEQU_18259 PEQU_18275 PEQU_18308 PEQU_18394 PEQU_18395 PEQU_18501 PEQU_18504 PEQU_18654 PEQU_18658 PEQU_18693 PEQU_18719 PEQU_18768 PEQU_18866 PEQU_18935 PEQU_18967 PEQU_18974 PEQU_18998 PEQU_19038 PEQU_19054 PEQU_19127 PEQU_19151 PEQU_19264 PEQU_19328
PEQU_19493 PEQU_19529 PEQU_19554 PEQU_19588 PEQU_19592 PEQU_19720 PEQU_19834 PEQU_19927 PEQU_19967 PEQU_20044 PEQU_20117 PEQU_20236 PEQU_20259 PEQU_20273 PEQU_20348 PEQU_20376 PEQU_20418 PEQU_20676 PEQU_20774 PEQU_20861 PEQU_20868 PEQU_21097 PEQU_21106 PEQU_21118 PEQU_21177
PEQU_21178 PEQU_21236 PEQU_21247 PEQU_21281 PEQU_21406 PEQU_21433 PEQU_21494 PEQU_21496 PEQU_21580 PEQU_21700 PEQU_21807 PEQU_21827 PEQU_21852 PEQU_21854 PEQU_22009 PEQU_22035 PEQU_22154 PEQU_22282 PEQU_22350 PEQU_22361 PEQU_22380 PEQU_22381 PEQU_22434 PEQU_22455 PEQU_22589
PEQU_22592 PEQU_22690 PEQU_23109 PEQU_23415 PEQU_23545 PEQU_23687 PEQU_23717 PEQU_23723 PEQU_23752 PEQU_23811 PEQU_23819 PEQU_23903 PEQU_23960 PEQU_24096 PEQU_24217 PEQU_24477 PEQU_24479 PEQU_24585 PEQU_24791 PEQU_24810 PEQU_24862 PEQU_24928 PEQU_24990 PEQU_25026 PEQU_25038
PEQU_25305 PEQU_25420 PEQU_25428 PEQU_25567 PEQU_25593 PEQU_25667 PEQU_25742 PEQU_25752 PEQU_25905 PEQU_25930 PEQU_26048 PEQU_26075 PEQU_26076 PEQU_26172 PEQU_26180 PEQU_26298 PEQU_26308 PEQU_26405 PEQU_26417 PEQU_26523 PEQU_26881 PEQU_26888 PEQU_27038 PEQU_27113 PEQU_27251
PEQU_27253 PEQU_27469 PEQU_27688 PEQU_27723 PEQU_27738 PEQU_27755 PEQU_27762 PEQU_27782 PEQU_27830 PEQU_27838 PEQU_27878 PEQU_27925 PEQU_28037 PEQU_28196 PEQU_28222 PEQU_28250 PEQU_28278 PEQU_28292 PEQU_28366 PEQU_28516 PEQU_28532 PEQU_28620 PEQU_28674 PEQU_28830 PEQU_29093
PEQU_29230 PEQU_29588 PEQU_29783 PEQU_29828 PEQU_29995 PEQU_30027 PEQU_30083 PEQU_30169 PEQU_30244 PEQU_30313 PEQU_30316 PEQU_30363 PEQU_30444 PEQU_30512 PEQU_30513 PEQU_30609 PEQU_30658 PEQU_30677 PEQU_30893 PEQU_30954 PEQU_31423 PEQU_31441 PEQU_31693 PEQU_31715 PEQU_31789
PEQU_31990 PEQU_32259 PEQU_32432 PEQU_32513 PEQU_32563 PEQU_32775 PEQU_32816 PEQU_33029 PEQU_33052 PEQU_33116 PEQU_33212 PEQU_33213 PEQU_33271 PEQU_33295 PEQU_33463 PEQU_33514 PEQU_33603 PEQU_33805 PEQU_33993 PEQU_34378 PEQU_34410 PEQU_34827 PEQU_34937 PEQU_35031 PEQU_35060
PEQU_35061 PEQU_35180 PEQU_35181 PEQU_35232 PEQU_35243 PEQU_35359 PEQU_35554 PEQU_35678 PEQU_35770 PEQU_35774 PEQU_35785 PEQU_35974 PEQU_35994 PEQU_36057 PEQU_36122 PEQU_36152 PEQU_36370 PEQU_36561 PEQU_36820 PEQU_37019 PEQU_37056 PEQU_37143 PEQU_37208 PEQU_37291 PEQU_37306
PEQU_37379 PEQU_37468 PEQU_37669 PEQU_37682 PEQU_37731 PEQU_37802 PEQU_37822 PEQU_37844 PEQU_38000 PEQU_38010 PEQU_38012 PEQU_38109 PEQU_38216 PEQU_38254 PEQU_38542 PEQU_38637 PEQU_38686 PEQU_38705 PEQU_38733 PEQU_38796 PEQU_38861 PEQU_38864 PEQU_38968 PEQU_38974 PEQU_39059
PEQU_39069 PEQU_39079 PEQU_39174 PEQU_39238 PEQU_39415 PEQU_39456 PEQU_39476 PEQU_39530 PEQU_39536 PEQU_39562 PEQU_39766 PEQU_40056 PEQU_40117 PEQU_40767 PEQU_40786 PEQU_40858 PEQU_40910 PEQU_40990 PEQU_41114 PEQU_41119 PEQU_41275 PEQU_41328 PEQU_41330 PEQU_41396 PEQU_41468
PEQU_41524 PEQU_41570 PEQU_41753 PEQU_41793 PEQU_41897 PEQU_42118 PEQU_42235 PEQU_42268
